D-erythroascorbate biosynthesis in Aspergillus phoenicis ATCC 13157

Class: Cofactor biosynthesis. Proteins placed by automatic annotation (unreviewed entries).

Sub-pathway: dehydro-D-arabinono-1,4-lactone from D-arabinose
Step 2 of 2: D-arabinono-1,4-lactone oxidase (EC 1.1.3.37). Genes: M752DRAFT_62219 (A0A370PAJ8)
  D-arabinono-1,4-lactone + O2 = dehydro-D-arabinono-1,4-lactone + H2O2 + H(+) [RHEA:23756]

Not placed at a step:
Other members. Genes: M752DRAFT_314914 (A0A370PKB5)
